Organism: Gimesia alba. Proteins placed by automatic annotation (unreviewed entries).

Sub-pathway: 5-aminolevulinate from L-glutamyl-tRNA(Glu)
Step 1 of 2: glutamyl-tRNA reductase (EC 1.2.1.70). Genes: hemA (Pan241w_21500, A0A517RDW4)
  (S)-4-amino-5-oxopentanoate + tRNA(Glu) + NADP(+) = L-glutamyl-tRNA(Glu) + NADPH + H(+) [RHEA:12344]
Step 2 of 2: glutamate-1-semialdehyde 2,1-aminomutase (EC 5.4.3.8). Genes: hemL_2 (Pan241w_46760, A0A517RL00)
  (S)-4-amino-5-oxopentanoate = 5-aminolevulinate [RHEA:14265]

Sub-pathway: coproporphyrinogen-III from 5-aminolevulinate
Step 1 of 4: porphobilinogen synthase (EC 4.2.1.24). Genes: hemB (Pan241w_44090, A0A517RK96)
  2 5-aminolevulinate = porphobilinogen + 2 H2O + H(+) [RHEA:24064]
Step 4 of 4: uroporphyrinogen decarboxylase (EC 4.1.1.37). Genes: hemE (Pan241w_24160, A0A517REN3)
  uroporphyrinogen III + 4 H(+) = coproporphyrinogen III + 4 CO2 [RHEA:19865]

Pathway: protoporphyrin-IX biosynthesis (porphyrin-containing compound metabolism) in Gimesia alba.
